A KEGG organism pathway
Organism: Anas acuta (northern pintail) (Eukaryotes > Animals > Birds > Anseriformes)
The steps and any description are KEGG's general ones. This genome's genes are matched to them by orthology.
Only part of this genome's gene assignments is listed here.

## Interactions and regulation (reference wiring, genes placed by orthology)
* Key: -> activation, -| inhibition, => induced expression, =| repressed expression, --- binding, -+- dissociation, ..> indirect effect, -/- lost interaction, ... state change.
* TGFBR1/TGFBR2/137859002 [TGFBR2] phosphorylates SMAD3
* the complex of SH3KBP1 + SH3GL1 group (SH3GL1, SH3GL2, SH3GL3, SH3GLB1) + CBL --- EGFR group (EGFR, PDGFRA, FGFR2, FGFR3, FGFR4, IGF1R)
* the complex of EPN3/EPN2 + EPS15L1/EPS15 --- EGFR group
* CBL group (CBL, NEDD4, NEDD4L, MDM2, TRAF6, ITCH) ubiquitinates EGFR group
* The complex of GRK1 group (GRK1, GRK7, GRK3, GRK2, GRK4, GRK5, GRK6, 137845394 [GRK4_5_6]) + ARRB1 phosphorylates CXCR4/137858843 [CXCR2]
* RHOA --- IL2RA/IL2RB
* SRC phosphorylates CAV1/CAV2/CAV3
* RAB11FIP1/RAB11FIP5/RAB11FIP2 --- RAB11A/137845465 [RAB11A]
* VPS45 --- RBSN
* RBSN --- RAB4A
* RAB4A --- RUFY2/RUFY1
* CHMP7 --- CHMP4C
* CHMP1A/CHMP1B --- CHMP2A

## Genes
* PIP5K1C (137845037): 1-phosphatidylinositol-4-phosphate 5-kinase [K00889; EC 2.7.1.68]
* 137845414: 1-phosphatidylinositol-4-phosphate 5-kinase [K00889; EC 2.7.1.68]
* PIP5K1B (137848445): 1-phosphatidylinositol-4-phosphate 5-kinase [K00889; EC 2.7.1.68]
* GRK1 (137846639): rhodopsin kinase [K00909; EC 2.7.11.14]
* GRK7 (137860811): rhodopsin kinase [K00909; EC 2.7.11.14]
* GRK3 (137841501): beta-adrenergic-receptor kinase [K00910; EC 2.7.11.15]
* GRK2 (137857283): beta-adrenergic-receptor kinase [K00910; EC 2.7.11.15]
* PLD1 (137861492): phospholipase D1/2 [K01115; EC 3.1.4.4]
* DNM1 (137842777): dynamin 1/3 [K01528; EC 3.6.5.5]
* DNM3 (137860453): dynamin 1/3 [K01528; EC 3.6.5.5]
* HRAS (137857671): GTPase HRas [K02833]
* TRAF6 (137857755): TNF receptor-associated factor 6 [K03175; EC 2.3.2.27]
* HSPA8 (137843656): heat shock 70kDa protein 1/6/8 [K03283]
* CXCR4 (137858931): C-X-C chemokine receptor type 4 [K04189]
* PARD3 (137852157): partitioning defective protein 3 [K04237]
* EGFR (137852769): epidermal growth factor receptor [K04361; EC 2.7.10.1]
* PDGFRA (137855794): platelet-derived growth factor receptor alpha [K04363; EC 2.7.10.1]
* TGFBR2 (137852577): TGF-beta receptor type-2 [K04388; EC 2.7.11.30]
* 137859002: TGF-beta receptor type-2 [K04388; EC 2.7.11.30]
* CDC42 (137843252): cell division control protein 42 [K04393]
* ARRB1 (137858003): beta-arrestin [K04439]
* RHOA (137862711): Ras homolog gene family, member A [K04513]
* CLTB (137864289): clathrin light chain B [K04645]
* CLTCL1 (137841474): clathrin heavy chain [K04646]
* CLTC (137842362): clathrin heavy chain [K04646]
* TGFBR1 (137852682): TGF-beta receptor type-1 [K04674; EC 2.7.11.30]
* ZFYVE16 (137848537): MAD, mothers against decapentaplegic interacting protein [K04679]
* ZFYVE9 (137860724): MAD, mothers against decapentaplegic interacting protein [K04679]
* CBL (137843818): E3 ubiquitin-protein ligase CBL [K04707; EC 2.3.2.27]
* 137858843: C-X-C chemokine receptor type 2 [K05050]
* IL2RA (137849929): interleukin 2 receptor alpha [K05068]
* IL2RB (137847278): interleukin 2 receptor beta [K05069]
* IGF1R (137863005): insulin-like growth factor 1 receptor [K05087; EC 2.7.10.1]
* FGFR2 (137859684): fibroblast growth factor receptor 2 [K05093; EC 2.7.10.1]
* FGFR3 (137855509): fibroblast growth factor receptor 3 [K05094; EC 2.7.10.1]
* FGFR4 (137864305): fibroblast growth factor receptor 4 [K05095; EC 2.7.10.1]
* ITCH (137865651): E3 ubiquitin-protein ligase Itchy [K05632; EC 2.3.2.26]
* SRC (137865566): tyrosine-protein kinase Src [K05704; EC 2.7.10.2]
* GIT1 (137842257): G protein-coupled receptor kinase interactor 1 [K05737]
* ARPC5L (137842454): actin related protein 2/3 complex, subunit 5 [K05754]
* ARPC5 (137860750): actin related protein 2/3 complex, subunit 5 [K05754]
* ARPC3 (137841496): actin related protein 2/3 complex, subunit 3 [K05756]
* ARPC1B (137864977): actin related protein 2/3 complex, subunit 1A/1B [K05757]
* ARPC1A (137864978): actin related protein 2/3 complex, subunit 1A/1B [K05757]
* ARPC2 (137858850): actin related protein 2/3 complex, subunit 2 [K05758]
* PRKCI (137861069): atypical protein kinase C iota type [K06069; EC 2.7.11.13]
* PARD6G (137850847): partitioning defective protein 6 [K06093]
* PARD6A (137861821): partitioning defective protein 6 [K06093]
* PARD6B (137865666): partitioning defective protein 6 [K06093]
* CAV1 (137849677): caveolin 1 [K06278]
* TFRC (137860924): transferrin receptor [K06503]
* IGF2R (137854036): insulin-like growth factor 2 receptor [K06564]
* MDM2 (137849528): E3 ubiquitin-protein ligase Mdm2 [K06643; EC 2.3.2.27]
* RAB4A (137853932): Ras-related protein Rab-4A [K07879]
* RAB5A (137852535): Ras-related protein Rab-5A [K07887]
* RAB5B (137845998): Ras-related protein Rab-5B [K07888]
* RAB5C (137844499): Ras-related protein Rab-5C [K07889]
* RAB7A (137862326): Ras-related protein Rab-7A [K07897; EC 3.6.5.2]
* RAB8A (137845062): Ras-related protein Rab-8A [K07901]
* RAB10 (137855027): Ras-related protein Rab-10 [K07903]
* 137845465: Ras-related protein Rab-11A [K07904]
* RAB11A (137863330): Ras-related protein Rab-11A [K07904]
* ARF1 (137852021): ADP-ribosylation factor 1/2 [K07937]
* ARF3 (137845880): ADP-ribosylation factor 3 [K07938]
* ARF4 (137862667): ADP-ribosylation factor 4 [K07939]
* ARF5 (137849991): ADP-ribosylation factor 5 [K07940]
* ARF6 (137856660): ADP-ribosylation factor 6 [K07941]
* 137845394: G protein-coupled receptor kinase [K08291; EC 2.7.11.16]
* GRK4 (137855537): G protein-coupled receptor kinase [K08291; EC 2.7.11.16]
* GRK5 (137859653): G protein-coupled receptor kinase [K08291; EC 2.7.11.16]
* GRK6 (137864318): G protein-coupled receptor kinase [K08291; EC 2.7.11.16]
* DNAJC6 (137860181): DnaJ homolog subfamily C member 6 [K09526]
* 137863353: E3 SUMO-protein ligase PML [K10054; EC 2.3.2.-]
* PML (137863359): E3 SUMO-protein ligase PML [K10054; EC 2.3.2.-]
* CAPZA1 (137844086): F-actin-capping protein subunit alpha [K10364]
* CAPZA2 (137849680): F-actin-capping protein subunit alpha [K10364]
* CAPZA3 (137850249): F-actin-capping protein subunit alpha [K10364]
* CAPZB (137843396): F-actin-capping protein subunit beta [K10365]
* KIF5B (137852166): kinesin family member 5 (plus-end-directed kinesin ATPase) [K10396; EC 5.6.1.3]
* KIF5C (137858782): kinesin family member 5 (plus-end-directed kinesin ATPase) [K10396; EC 5.6.1.3]
* NEDD4 (137862903): E3 ubiquitin-protein ligase NEDD4 [K10591; EC 2.3.2.26]
* SH3GL1 (137844973): endophilin-A [K11247]
* SH3GL2 (137848115): endophilin-A [K11247]
* SH3GL3 (137862924): endophilin-A [K11247]
* SH3GLB1 (137860046): endophilin-B1 [K11248]
* AP2A2 (137857692): AP-2 complex subunit alpha [K11824]
* AP2B1 (137842239): AP-2 complex subunit beta-1 [K11825]
* AP2M1 (137861475): AP-2 complex subunit mu-1 [K11826]
* AP2S1 (137848976): AP-2 complex subunit sigma-1 [K11827]
* USP8 (137863083): ubiquitin carboxyl-terminal hydrolase 8 [K11839; EC 3.4.19.12]
* STAMBP (137845149): STAM-binding protein [K11866; EC 3.4.19.12]
* HGS (137841886): hepatocyte growth factor-regulated tyrosine kinase substrate [K12182]
* TSG101 (137857261): ESCRT-I complex subunit TSG101 [K12183]
* VPS37B (137841494): ESCRT-I complex subunit VPS37 [K12185]
* VPS37D (137842171): ESCRT-I complex subunit VPS37 [K12185]
* VPS37A (137856273): ESCRT-I complex subunit VPS37 [K12185]
* VPS37C (137858088): ESCRT-I complex subunit VPS37 [K12185]
* SNF8 (137844297): ESCRT-II complex subunit VPS22 [K12188]
* VPS25 (137844448): ESCRT-II complex subunit VPS25 [K12189]
* VPS36 (137852276): ESCRT-II complex subunit VPS36 [K12190]
* CHMP2A (137849172): charged multivesicular body protein 2A [K12191]
* CHMP6 (137841744): charged multivesicular body protein 6 [K12195]
* CHMP1A (137862155): charged multivesicular body protein 1 [K12197]
* CHMP1B (137863606): charged multivesicular body protein 1 [K12197]
* CHMP5 (137850787): charged multivesicular body protein 5 [K12198]
* SH3KBP1 (137857565): SH3 domain-containing kinase-binding protein 1 [K12470]
* EPN3 (137841690): epsin [K12471]
* EPN2 (137864899): epsin [K12471]
* EPS15L1 (137844793): epidermal growth factor receptor substrate 15 [K12472]
* EPS15 (137860212): epidermal growth factor receptor substrate 15 [K12472]
* DAB2 (137847620): disabled homolog 2 [K12475]
* EHD4 (137857449): EH domain-containing protein 4 [K12477]
* EEA1 (137848754): early endosome antigen 1 [K12478]
* VPS45 (137845759): vacuolar protein sorting-associated protein 45 [K12479]
* RABEP1 (137842423): Rab GTPase-binding effector protein 1 [K12480]
* RBSN (137862526): rabenosyn-5 [K12481]
* RUFY2 (137859614): RUN and FYVE domain-containing protein 1/2 [K12482]
* RUFY1 (137864544): RUN and FYVE domain-containing protein 1/2 [K12482]
* RAB11FIP1 (137845175): Rab11 family-interacting protein 1/2/5 [K12484]
* RAB11FIP5 (137855400): Rab11 family-interacting protein 1/2/5 [K12484]
* RAB11FIP2 (137859629): Rab11 family-interacting protein 1/2/5 [K12484]
* SMAP2 (137843128): stromal membrane-associated protein [K12486]
* SMAP1 (137854604): stromal membrane-associated protein [K12486]
* GIT2 (137841367): G protein-coupled receptor kinase interactor 2 [K12487]
* ASAP3 (137843132): Arf-GAP with SH3 domain, ANK repeat and PH domain-containing protein [K12488]
* ASAP1 (137851490): Arf-GAP with SH3 domain, ANK repeat and PH domain-containing protein [K12488]
* ASAP2 (137854730): Arf-GAP with SH3 domain, ANK repeat and PH domain-containing protein [K12488]
* 137865254: Arf-GAP with SH3 domain, ANK repeat and PH domain-containing protein [K12488]
* ACAP3 (137843260): Arf-GAP with coiled-coil, ANK repeat and PH domain-containing protein [K12489]
* ACAP2 (137861372): Arf-GAP with coiled-coil, ANK repeat and PH domain-containing protein [K12489]
* ARAP3 (137864147): Arf-GAP with Rho-GAP domain, ANK repeat and PH domain-containing protein 3 [K12490]
* AGAP3 (137851930): Arf-GAP with GTPase, ANK repeat and PH domain-containing protein 1/3/4/5/6/9/11 [K12491]
* AGAP1 (137858454): Arf-GAP with GTPase, ANK repeat and PH domain-containing protein 1/3/4/5/6/9/11 [K12491]
* ARFGAP1 (137865619): ADP-ribosylation factor GTPase-activating protein 1 [K12492]
* ARFGAP3 (137842486): ADP-ribosylation factor GTPase-activating protein 2/3 [K12493]
* ARFGAP2 (137857382): ADP-ribosylation factor GTPase-activating protein 2/3 [K12493]
* PSD3 (137848627): PH and SEC7 domain-containing protein [K12494]
* PSD (137859955): PH and SEC7 domain-containing protein [K12494]
* PSD2 (137864532): PH and SEC7 domain-containing protein [K12494]
* IQSEC3 (137844895): IQ motif and SEC7 domain-containing protein [K12495]
* IQSEC1 (137862396): IQ motif and SEC7 domain-containing protein [K12495]
* CAV2 (137849678): caveolin 2 [K12958]
* CAV3 (137862581): caveolin 3 [K12959]
* NEDD4L (137846986): E3 ubiquitin-protein ligase NEDD4-like [K13305; EC 2.3.2.26]
* CHMP7 (137845218): charged multivesicular body protein 7 [K15053]
* ACTR2 (137853342): actin-related protein 2 [K17260]
* 137848938: Arf-GAP with GTPase, ANK repeat and PH domain-containing protein 2 [K17848]
* SNX4 (137859000): sorting nexin-4 [K17919]
* ARAP1 (137857496): Arf-GAP with Rho-GAP domain, ANK repeat and PH domain-containing protein 1 [K18439]
* ARAP2 (137855687): Arf-GAP with Rho-GAP domain, ANK repeat and PH domain-containing protein 2 [K18440]
* CYTH1 (137841620): cytohesin [K18441]
* CYTH4 (137847346): cytohesin [K18441]
* CYTH3 (137864696): cytohesin [K18441]
* ARFGEF1 (137851158): brefeldin A-inhibited guanine nucleotide-exchange protein [K18442]
* ARFGEF2 (137865707): brefeldin A-inhibited guanine nucleotide-exchange protein [K18442]
* GBF1 (137859954): Golgi-specific brefeldin A-resistance guanine nucleotide exchange factor 1 [K18443]
* WASHC1 (137844926): WASH complex subunit 1 [K18461]
* WASHC2C (137859111): WASH complex subunit 2 [K18462]
* WASHC3 (137846187): WASH complex subunit 3 [K18463]
* WASHC5 (137851472): WASH complex subunit 5 [K18464]
* WASHC4 (137846460): WASH complex subunit 4 [K18465]
* VPS26B (137843794): vacuolar protein sorting-associated protein 26A/B [K18466]
* VPS26A (137859603): vacuolar protein sorting-associated protein 26A/B [K18466]
* VPS29 (137841194): vacuolar protein sorting-associated protein 29 [K18467]
* 137841278: vacuolar protein sorting-associated protein 29 [K18467]
* VPS35 (137861874): vacuolar protein sorting-associated protein 35 [K18468]
* ACTR3B (137852103): actin-related protein 3 [K18584]
* ACTR3 (137858908): actin-related protein 3 [K18584]
* PRKCZ (137843401): atypical protein kinase C zeta type [K18952; EC 2.7.11.13]
* SPART (137851977): spartin [K19366]
* SPG21 (137863135): maspardin [K19367]
* ZFYVE27 (137859293): protrudin [K19368]
* 137849301: WAS/WASL-interacting protein [K19475]
* WIPF3 (137852509): WAS/WASL-interacting protein [K19475]
* WIPF1 (137858264): WAS/WASL-interacting protein [K19475]
* IST1 (137861812): vacuolar protein sorting-associated protein IST1 [K19476]
* SMAD3 (137863023): mothers against decapentaplegic homolog 3 [K23605]
* WASL (137849711): neural Wiskott-Aldrich syndrome protein [K23612]
* CHMP4C (137851241): charged multivesicular body protein 4C [K24782]

Name of this pathway: Endocytosis - Anas acuta (northern pintail)
KEGG pathway aacu04144
Class: Cellular Processes > Transport and catabolism
